AGORA2 Selenomonas ruminantium AC2024: Starch and sucrose metabolism
Organism: Selenomonas ruminantium AC2024
10 reactions and 12 genes.

- H2O + Sucrose 6-phosphate → D-Fructose + D-Glucose 6-phosphate in the cytosol. beta-fructofuranosidase (EC 3.2.1.26), encoded by g.242786.CDS.370 or g.242786.CDS.737.
- ADP alpha-D-glucoside(2-) → ADP + Glycogen + H+ in the cytosol. glycogen synthase (ADPGlc) (EC 2.4.1.21), encoded by g.242786.CDS.636.
- Glycogen + phosphate → D-Glucose 1-phosphate in the cytosol. glycogen phosphorylase, encoded by g.242786.CDS.321.
- 3-Phospho-D-glyceroyl phosphate + D-Glucose 1-phosphate ⇌ 3-Phospho-D-glycerate + Alpha-D-Glucose 1,6-bisphosphate in the cytosol. 3 phospho D glyceroyl phosphate alpha D glucose 1 phosphate 6 phosphotransferase, encoded by g.242786.CDS.595 or g.242786.CDS.1074 or g.242786.CDS.891.
- Trehalose ⇌ Maltose in the cytosol. maltose trehalose isomerase (EC 5.4.99.16), encoded by g.242786.CDS.2349 or g.242786.CDS.1166 or g.242786.CDS.1441.
- Maltose + maltotriose → D-glucose + Maltotetraose in the cytosol. Amylomaltase (maltotriose) (EC 2.4.1.25), encoded by g.242786.CDS.210.
- Maltose + Maltotetraose → D-glucose + maltopentaose in the cytosol. Amylomaltase (maltotetraose) (EC 2.4.1.25), encoded by g.242786.CDS.210.
- Maltose + maltopentaose → D-glucose + Maltohexaose in the cytosol. Amylomaltase (maltopentaose) (EC 2.4.1.25), encoded by g.242786.CDS.210.
- Maltose + Maltohexaose → D-glucose + maltoheptaose in the cytosol. Amylomaltase (maltohexaose) (EC 2.4.1.25), encoded by g.242786.CDS.210.
- H2O + Maltose → 2 D-glucose in the cytosol. Alpha-Glucosidase (EC 3.2.1.20), encoded by g.242786.CDS.517.

Genes: g.242786.CDS.210, g.242786.CDS.370, g.242786.CDS.737, g.242786.CDS.595, g.242786.CDS.1074, g.242786.CDS.891, g.242786.CDS.321, g.242786.CDS.636, g.242786.CDS.517, g.242786.CDS.2349, g.242786.CDS.1166, g.242786.CDS.1441